Organism: Colletotrichum orchidophilum. Proteins placed by automatic annotation (unreviewed entries).

Other members. Genes: CORC01_03273 (A0A1G4BJQ2)

Pathway: iron-sulfur cluster biosynthesis (cofactor biosynthesis) in Colletotrichum orchidophilum.
